Toluene degradation - Shewanella woodyi
KEGG pathway swd00623
Organism: Shewanella woodyi (Prokaryotes > Bacteria > other Gammaproteobacteria > Shewanella)
Derived from the reference map by orthology, which does not show that the pathway is active here.
Class: Metabolism > Xenobiotics biodegradation and metabolism

[Reactions]
* 3-Chloro-2-methyldienelactone => 3-Chloro-2-methylmaleylacetate. 3-Chloro-2-methyldienelactone + H2O <=> 3-Chloro-2-methylmaleylacetate (R09220, EC 3.1.1.45). Catalysed by carboxymethylenebutenolidase: Swoo_0924.
* 2-Chloro-5-methyl-cis-dienelactone => 2-Chloro-5-methylmaleylacetate. 2-Chloro-5-methyl-cis-dienelactone + H2O <=> 2-Chloro-5-methylmaleylacetate (R09222, EC 3.1.1.45). Catalysed by carboxymethylenebutenolidase: Swoo_0924.

[Compounds on the reference map, across all species]
Succinyl-CoA; 4-Hydroxybenzoate; Benzoate; 3,4-Dihydroxybenzoate; Benzaldehyde; Benzoyl-CoA; Benzyl alcohol; 3-Hydroxybenzoate; 4-Hydroxybenzaldehyde; Toluene; 3-Cresol; 4-Cresol; o-Cresol; 4-Sulfobenzoate; 2,3-Dihydroxytoluene; 3-Hydroxybenzaldehyde; 3-Hydroxybenzyl alcohol; 3-Methyl-cis,cis-hexadienedioate; 3-Methylmuconolactone; 4-Methylmuconolactone; Toluene-cis-dihydrodiol; Toluene-4-sulfonate; 4-Sulfobenzyl alcohol; 4-Sulfobenzaldehyde; 4-Methylcatechol; Benzylsuccinate; Benzylsuccinyl-CoA; E-Phenylitaconyl-CoA; (2S)-[(R)-Hydroxy(phenyl)methyl]succinyl-CoA; (S)-2-Benzoylsuccinyl-CoA; 2,4-Dimethylphenol; 2,4-Dichlorotoluene; 4,6-Dichloro-3-methyl-cis-1,2-dihydroxycyclohexa-3,5-diene; 4,6-Dichloro-3-methylcatechol; 3,5-Dichloro-2-methylmuconate; 2-Chloro-5-methyl-cis-dienelactone; 2-Chloro-5-methylmaleylacetate; 5-Methylmaleylacetate; 2-Methyl-3-oxoadipate; 3,5-Dichloro-2-methylmuconolactone; 3-Chloro-2-methyldienelactone; 3-Chloro-2-methylmaleylacetate; 4-Methyl-3-oxoadipate-enol-lactone; 4-Methyl-3-oxoadipate; 4-Hydroxy-3-methylbenzaldehyde; 4-Hydroxy-3-methylbenzoate; 4-Hydroxyisophthalate

[Related pathways]
* Benzoate degradation; Xylene degradation
